One subsystem of EMBL GEMs Clostridium cylindrosporum DSM 605, a genome-scale metabolic model of Clostridium cylindrosporum DSM 605: 14 reactions and 7 genes.
The model file names no subsystems; reactions are grouped by the subsystem or pathway that their identifiers have in BiGG, VMH, KEGG or MetaCyc, so a group may be only a fragment of its pathway.

reaction | equation | compartment | EC | gene rule | PMID
Murein D,D-endopeptidase (murein4px4px4p) (periplasm) | H2O + Three disacharide linked murein units (tetrapeptide crosslinked tetrapeptide (A2pm->D-ala) & tetrapeptide corsslinked tetrapeptide (A2pm->D-ala)) (middle of chain) => Three disacharide linked murein units (tetrapeptide crosslinked tetrapeptide (A2pm->D-ala), one uncrosslinked tetrapaptide) (middle of chain) | periplasm | - | - | -
Murein lytic transglycosylase (murein4px4p4p) (periplasm) | Three disacharide linked murein units (tetrapeptide crosslinked tetrapeptide (A2pm->D-ala), one uncrosslinked tetrapaptide) (middle of chain) => N-Acetyl-D-glucosamine(anhydrous)N-Acetylmuramyl-tetrapeptide + Two disacharide linked murein units, tetrapeptide corsslinked tetrapeptide (A2pm->D-ala) (middle of chain) | periplasm | - | WP_048570956.1 or WP_053083203.1 | -
N-Acetyl-D-glucosamine(anhydrous)N-Acetylmuramyl-tetrapeptide amidase (periplasm) | N-Acetyl-D-glucosamine(anhydrous)N-Acetylmuramyl-tetrapeptide + H2O => L-alanine-D-glutamate-meso-2,6-diaminoheptanedioate-D-alanine + N-Acetyl-D-glucosamine(anhydrous)N-Acetylmuramic acid | periplasm | - | WP_082141785.1 | -
Murein D,D-endopeptidase (murein4px4p) (periplasm) | H2O + Two disacharide linked murein units, tetrapeptide corsslinked tetrapeptide (A2pm->D-ala) (middle of chain) => Two linked disacharide tetrapeptide murein units (uncrosslinked, middle of chain) | periplasm | - | - | -
Murein lytic transglycosylase (murein4p4p) (periplasm) | Two linked disacharide tetrapeptide murein units (uncrosslinked, middle of chain) => 2 N-Acetyl-D-glucosamine(anhydrous)N-Acetylmuramyl-tetrapeptide | periplasm | - | WP_048570956.1 or WP_053083203.1 | -
Murein L,D-endopeptidase (murein3px3p) (periplasm) | H2O + Two disacharide linked murein units, tripeptide crosslinked tripeptide (A2pm->A2pm) (middle of chain) => Two linked disacharide tripeptide murein units (uncrosslinked, middle of chain) | periplasm | - | WP_048569434.1 or WP_048569790.1 or WP_048570516.1 | -
Murein lytic transglycosylase (murein3p3p) (periplasm) | Two linked disacharide tripeptide murein units (uncrosslinked, middle of chain) => 2 N-Acetyl-D-glucosamine(anhydrous)N-Acetylmuramyl-tripeptide | periplasm | - | WP_048570956.1 or WP_053083203.1 | -
N-Acetyl-D-glucosamine(anhydrous)N-Acetylmuramyl-tripeptide amidase (periplasm) | N-Acetyl-D-glucosamine(anhydrous)N-Acetylmuramyl-tripeptide + H2O => L-alanine-D-glutamate-meso-2,6-diaminoheptanedioate + N-Acetyl-D-glucosamine(anhydrous)N-Acetylmuramic acid | periplasm | - | WP_082141785.1 | -
Tripeptide (LalaDgluMdap) transport via ABC system (periplasm) | ATP [cytosol] + H2O [cytosol] + L-alanine-D-glutamate-meso-2,6-diaminoheptanedioate [periplasm] => L-alanine-D-glutamate-meso-2,6-diaminoheptanedioate [cytosol] + ADP [cytosol] + H+ [cytosol] + Phosphate [cytosol] | several | - | - | -
L-alanyl-gamma-D-glutamyl-meso-diaminopimelate hydrolase | L-alanine-D-glutamate-meso-2,6-diaminoheptanedioate + H2O => Meso-2,6-Diaminoheptanedioate + L-alanine-D-glutamate | cytosol | - | - | -
L-alanyl-gamma-glutamate epimerase | L-alanine-D-glutamate <=> L-alanine-L-glutamate | cytosol | 5.1.1.20 | - | -
L-alanyl-gamma-L-glutamate peptidase | L-alanine-L-glutamate + H2O => L-Alanine + L-Glutamate | cytosol | 3.4.13.18 | WP_048569479.1 | -
Murein L,D-endopeptidase (murein5px3p) (periplasm) | H2O + Two disacharide linked murein units, pentapeptide corsslinked tripeptide (A2pm->A2pm) (middle of chain) => Two linked disacharide pentapeptide and tripeptide murein units (uncrosslinked, middle of chain) | periplasm | - | WP_048569434.1 or WP_048569790.1 or WP_048570516.1 | -
Murein lytic transglycosylase (murein4p3p) (periplasm) | Two linked disacharide tetrapeptide and tripeptide murein units (uncrosslinked, middle of chain) => N-Acetyl-D-glucosamine(anhydrous)N-Acetylmuramyl-tripeptide + N-Acetyl-D-glucosamine(anhydrous)N-Acetylmuramyl-tetrapeptide | periplasm | - | WP_048570956.1 or WP_053083203.1 | -

Subsystem: Murein Recycling